Organism: Physcomitrium patens
Source: MapMan bin assignment (MapMan store resource 542)

Genes assigned to this bin (2):
- pp3c5_17270v3.1
- pp3c6_15470v3.1

MapMan bin: External stimuli response > pathogen > pattern-triggered immunity (PTI) network > fungal elicitor response > protein kinase (PBL27/RLCK185)
Identifier: 26.9.1.2.3
Parent bin: External stimuli response > pathogen > pattern-triggered immunity (PTI) network > fungal elicitor response
